RNA biosynthesis > transcriptional regulation > transcription factor (HSF)
Sorghum bicolor, MapMan bin assignment (PLAZA 5.0)

Identifier: 15.5.13
Parent bin: RNA biosynthesis > transcriptional regulation

Genes assigned to this bin (24):
LOC8073087, LOC8056614, LOC8056054, LOC8073808, LOC8063703, LOC8059617, LOC8084440, LOC8059440, LOC8061989, LOC8084856, LOC110433170, LOC8060732, LOC8082603, LOC8082148, LOC8060849, LOC110436775, LOC8081045, LOC8081260, LOC8078621, LOC8061953, LOC8075538, LOC8072075, LOC8085952, LOC8085272
